Protein modification > glycosylation > N-linked glycosylation > DPMS dolichol-phosphate-mannose synthase complex
Digitaria exilis, MapMan bin assignment (PLAZA 5.0)

Identifier: 18.1.1.2
Parent bin: Protein modification > glycosylation > N-linked glycosylation
Child terms with annotated genes: Protein modification > glycosylation > N-linked glycosylation > DPMS dolichol-phosphate-mannose synthase complex > catalytic component DPMS1 (2); Protein modification > glycosylation > N-linked glycosylation > DPMS dolichol-phosphate-mannose synthase complex > membrane-anchor component DPMS2 (2)

Protein modification > glycosylation > N-linked glycosylation > DPMS dolichol-phosphate-mannose synthase complex > catalytic component DPMS1 (2):
- Dexi9A01G0002890
- Dexi9B01G0002620

Protein modification > glycosylation > N-linked glycosylation > DPMS dolichol-phosphate-mannose synthase complex > membrane-anchor component DPMS2 (2):
- Dexi9A01G0004800
- Dexi9B01G0004560
